MapMan bin: Cell wall organisation > hemicellulose > xyloglucan > modification and degradation > xyloglucan endotransglucosylase/hydrolase
Species: Eragrostis curvula
Database: MapMan bin assignment (PLAZA 5.0)
Identifier: 21.2.1.2.6
Parent bin: Cell wall organisation > hemicellulose > xyloglucan > modification and degradation

Genes assigned to this bin (5):
EJB05_23514, EJB05_12668, EJB05_19128, EJB05_12678, EJB05_08308
